# Monobactam biosynthesis - Streptomyces flavusporus
KEGG pathway sflu00261
Organism: Streptomyces flavusporus (Prokaryotes > Bacteria > Actinomycetota > Streptomyces)
The steps and any description are KEGG's general ones. This genome's genes are matched to them by orthology.
Only part of this genome's gene assignments is listed here.
Class: Metabolism > Biosynthesis of other secondary metabolites

Monobactams are beta-lactam antibiotics containing a monocyclic beta-lactam nucleus, which is structurally different from penicillin and cephalosporin core structures with another fused ring. This diagram shows biosynthesis of nocardicin A, a naturally occurring monobactam, via the pentapeptide formed by condensation of L-4-hydroxyphenylglycine (L-pHPG), L-arginine and L-serine. Other naturally occurring monobactams are also shown but the biosynthetic pathway is not yet fully characterized. Sulfazecin and other 3-aminomonobactamic acid derivatives are derived from serine or threonine, and tabtoxinine-beta-lactam is a phytotoxin. Aztreonam, a synthetic monobactam originally isolated as SQ 26,180 from Chromobacterium violaceum, is the first clinically used monobactam.

## Reactions
* L-Aspartate => 4-Phospho-L-aspartate. ATP + L-Aspartate <=> ADP + 4-Phospho-L-aspartate (R00480, EC 2.7.2.4). Catalysed by aspartate kinase: ACKTSN_21875.
* Sulfate => Adenylyl sulfate. ATP + Sulfate <=> Diphosphate + Adenylyl sulfate (R00529, EC 2.7.7.4). Catalysed by sulfate adenylyltransferase subunit 1: ACKTSN_10700; sulfate adenylyltransferase subunit 2: cysD (ACKTSN_10695), cysD (ACKTSN_32160).
* Pyruvate + L-Aspartate 4-semialdehyde => (2S,4S)-4-Hydroxy-2,3,4,5-tetrahydrodipicolinate. L-Aspartate 4-semialdehyde + Pyruvate <=> (2S,4S)-4-Hydroxy-2,3,4,5-tetrahydrodipicolinate + H2O (R10147, EC 4.3.3.7). Catalysed by 4-hydroxy-tetrahydrodipicolinate synthase: dapA (ACKTSN_13255), ACKTSN_31490.
* (2S,4S)-4-Hydroxy-2,3,4,5-tetrahydrodipicolinate => 2,3,4,5-Tetrahydrodipicolinate. 2,3,4,5-Tetrahydrodipicolinate + NAD+ + H2O <=> (2S,4S)-4-Hydroxy-2,3,4,5-tetrahydrodipicolinate + NADH + H+ (R04198, EC 1.17.1.8). Catalysed by 4-hydroxy-tetrahydrodipicolinate reductase: dapB (ACKTSN_13280).
* (2S,4S)-4-Hydroxy-2,3,4,5-tetrahydrodipicolinate => 2,3,4,5-Tetrahydrodipicolinate. 2,3,4,5-Tetrahydrodipicolinate + NADP+ + H2O <=> (2S,4S)-4-Hydroxy-2,3,4,5-tetrahydrodipicolinate + NADPH + H+ (R04199, EC 1.17.1.8). Catalysed by 4-hydroxy-tetrahydrodipicolinate reductase: dapB.

## Other genes on the map
* ACKTSN_21870: aspartate-semialdehyde dehydrogenase [K00133; EC 1.2.1.11]
